Organism: Brenneria roseae subsp. americana. Proteins placed by automatic annotation (unreviewed entries).

Sub-pathway: glycolate from 2-phosphoglycolate
Step 1 of 1: phosphoglycolate phosphatase (EC 3.1.3.18). Genes: B4923_12635 (A0A2U1TQK9)
  2-phosphoglycolate + H2O = glycolate + phosphate [RHEA:14369]

Pathway: glycolate biosynthesis (organic acid metabolism) in Brenneria roseae subsp. americana.
